Lipoprotein biosynthesis (diacylglyceryl transfer) in Pseudooceanicola pacificus

Class: Protein modification. Proteins placed by automatic annotation (unreviewed entries).

Member: phosphatidylglycerol--prolipoprotein diacylglyceryl transferase (EC 2.5.1.145). Genes: lgt (GLS40_07320, A0A844WAU4)
  L-cysteinyl-[prolipoprotein] + a 1,2-diacyl-sn-glycero-3-phospho-(1'-sn-glycerol) = an S-1,2-diacyl-sn-glyceryl-L-cysteinyl-[prolipoprotein] + sn-glycerol 1-phosphate + H(+) [RHEA:56712]
